One subsystem of EMBL GEMs Acholeplasma oculi, a genome-scale metabolic model of Acholeplasma oculi: 12 reactions and 10 genes.
The model file names no subsystems; reactions are grouped by the subsystem or pathway that their identifiers have in BiGG, VMH, KEGG or MetaCyc, so a group may be only a fragment of its pathway.

- 2-Dehydro-3-deoxy-D-gluconate 6-phosphate → Glyceraldehyde 3-phosphate + Pyruvate in the cytosol. 2-dehydro-3-deoxy-phosphogluconate aldolase (EC 4.1.2.55), encoded by WP_045749671.1.
- Alpha-D-Ribose 5-phosphate + D-Xylulose 5-phosphate ⇌ Glyceraldehyde 3-phosphate + Sedoheptulose 7-phosphate in the cytosol. Transketolase (EC 2.2.1.1), encoded by WP_045749867.1.
- D-Erythrose 4-phosphate + D-Xylulose 5-phosphate ⇌ D-Fructose 6-phosphate + Glyceraldehyde 3-phosphate in the cytosol. Transketolase (EC 2.2.1.1), encoded by WP_045749867.1.
- ATP + Sedoheptulose 7-phosphate → ADP + H+ + Sedoheptulose 1,7-bisphosphate in the cytosol. Phosphofructokinase (s7p) (EC 2.7.1.11), encoded by WP_045749018.1 or WP_045749019.1.
- Sedoheptulose 1,7-bisphosphate ⇌ Dihydroxyacetone phosphate + D-Erythrose 4-phosphate in the cytosol. Sedoheptulose 1,7-bisphosphate D-glyceraldehyde-3-phosphate-lyase (EC 4.1.2.13), no gene assigned.
- D-Glucose 6-phosphate + NADP+ ⇌ 6-phospho-D-glucono-1,5-lactone + H+ + NADPH in the cytosol. Glucose 6-phosphate dehydrogenase (EC 1.1.1.49), encoded by WP_045749120.1.
- 6-phospho-D-glucono-1,5-lactone + H2O → 6-Phospho-D-gluconate + H+ in the cytosol. 6-phosphogluconolactonase (EC 3.1.1.31), encoded by WP_045749729.1.
- 6-Phospho-D-gluconate + NADP+ → CO2 + NADPH + D-Ribulose 5-phosphate in the cytosol. Phosphogluconate dehydrogenase (EC 1.1.1.44), encoded by WP_045749119.1.
- D-Ribulose 5-phosphate ⇌ D-Xylulose 5-phosphate in the cytosol. Ribulose 5-phosphate 3-epimerase (EC 5.1.3.1), encoded by WP_045749715.1.
- Alpha-D-Ribose 5-phosphate ⇌ D-Ribulose 5-phosphate in the cytosol. Ribose-5-phosphate isomerase (EC 5.3.1.6), encoded by WP_045749763.1.
- D-Glucose 6-phosphate ⇌ Beta D glucose 6 phosphate in the cytosol. Glucose 6 phosphate isomerase (EC 5.3.1.9), encoded by WP_045748711.1.
- NADP+ + Beta D glucose 6 phosphate → 6-phospho-D-glucono-1,5-lactone + H+ + NADPH in the cytosol. Beta-D-Glucose-6-phosphate NADP+ 1-oxoreductase (EC 1.1.1.49), encoded by WP_045749120.1.

Genes: WP_045749671.1, WP_045749120.1, WP_045748711.1, WP_045749119.1, WP_045749018.1, WP_045749019.1, WP_045749729.1, WP_045749715.1, WP_045749763.1, WP_045749867.1

Subsystem: Pentose phosphate pathway